# Mycolic acid biosynthesis - Mixta theicola
KEGG pathway mthi00074
Organism: Mixta theicola (Prokaryotes > Bacteria > Enterobacteria > Mixta)
Genes are placed on KEGG's reference pathway by orthology. The organism may not use every step.
Class: Metabolism > Lipid metabolism

Mycolic acids are alpha-alkyl, beta-hydroxy long-chain fatty acids, which are essential components of the cell walls of mycobacteria and related bacteria such as Nocardia and Rhodococcus. The structures of mycolic acids are composed of a meromycolic chain and an alpha-branch. Functional groups and carbon chain lengths vary depending on the genus, species and strain levels of bacteria. Corynebacteria also synthesize mycolic acids, called corynomycolic acids, which are shorter and less modified than mycobacterial mycolic acids. In mycobacteria, the biosynthetic pathway starts with de novo synthesis and elongation of fatty acids by FAS I and FAS II, respectively. FAS II products undergo further elongation, desaturation and modification to produce meromycolic acids, while carboxylation of very-long-chain acyl-CoA further elongated by FAS I yields carboxyacyl-CoA (alpha-branch). Mycolic beta-ketoester formed by condensation of the activated meromycolic chain and the carboxylated acyl chain, upon reduction, leads to the mature mycolate, TMM (trehalose monomycolate). Mycolyltransferase (Ag85) then catalyzes the transfer of a mycolate from TMM to the cell wall arabinogalactan and to other TMMs to form mAGP and TDM (trehalose dimycolate), respectively.

## Reactions
Malonyl-CoA + Acyl-carrier protein => Malonyl-[acyl-carrier protein]. Malonyl-CoA + Acyl-carrier protein <=> CoA + Malonyl-[acyl-carrier protein] (R01626, EC 2.3.1.39). Catalysed by [acyl-carrier-protein] S-malonyltransferase: fabD_2 (C7M52_01866), pksC (C7M52_01925).
Apo-[acyl-carrier protein] => Acyl-carrier protein. CoA + Apo-[acyl-carrier protein] <=> Adenosine 3',5'-bisphosphate + Acyl-carrier protein (R01625, EC 2.7.8.7). Catalysed by holo-[acyl-carrier protein] synthase: acpS (C7M52_00473); enterobactin synthetase component D / holo-[acyl-carrier protein] synthase: entD (C7M52_00778).

## Other genes on the map
acpP (C7M52_01864): Acyl carrier protein [K02078]

## Compounds on the reference map, across all species
Acetyl-CoA; D-Glucose; Malonyl-CoA; Acyl-carrier protein; alpha,alpha-Trehalose; Malonyl-[acyl-carrier protein]; Long-chain acyl-CoA; Apo-[acyl-carrier protein]; Long-chain acyl-[acyl-carrier protein]; Very-long-chain acyl-CoA; Glucose monomycolate; Very-long-chain alpha-carboxyacyl-CoA; Long-chain 3-oxoacyl-[acyl-carrier protein]; Long-chain (3R)-3-hydroxyacyl-[acyl-carrier protein]; Long-chain trans-2-enoyl-[acyl-carrier protein]; Very-long-chain acyl-[acyl-carrier protein]; Very-long-chain 3-oxoacyl-[acyl-carrier protein]; Very-long-chain (3R)-3-hydroxyacyl-[acyl-carrier protein]; Very-long-chain trans-2-enoyl-[acyl-carrier protein]; Ultra-long-chain mono-unsaturated acyl-[acyl-carrier protein]; Ultra-long-chain mono-unsaturated 3-oxo-fatty acyl-[acyl-carrier protein]; Ultra-long-chain mono-unsaturated (3R)-3-hydroxyacyl-[acyl-carrier protein]; Ultra-long-chain mono-unsaturated trans-2-enoyl-[acyl-carrier protein]; Ultra-long-chain di-unsaturated acyl-[acyl-carrier protein]; Ultra-long-chain di-unsaturated 3-oxo-fatty acyl-[acyl-carrier protein]; Ultra-long-chain di-unsaturated (3R)-3-hydroxyacyl-[acyl-carrier protein]; Ultra-long-chain di-unsaturated trans-2-enoyl-[acyl-carrier protein]; Meromycolic acid; Meromycoloyl-[acp Pks13]; Trehalose mycolic-beta-ketoester; Trehalose monomycolate; Trehalose dimycolate; Mycolic acid; mAGP

## Related pathways
Fatty acid biosynthesis; Starch and sucrose metabolism
